Organism: Xenopus tropicalis

Receptors in cell-cell communication lists:
[this ligand]: listed by ConnectomeDB2025; inferred from the human pair; PMID 10814828

Ligand: cxadr